Tricarboxylic acid cycle in Listeria monocytogenes 10403S

Class: Carbohydrate metabolism. Proteins placed by automatic annotation (unreviewed entries).

Sub-pathway: (S)-malate from fumarate
Step 1 of 1: fumarate hydratase (EC 4.2.1.2). Genes: fumC (LMRG_01607, A0A0H3GE75)
  (S)-malate = fumarate + H2O [RHEA:12460]

Sub-pathway: isocitrate from oxaloacetate
Step 1 of 2: citrate synthase (unknown stereospecificity) (EC 2.3.3.16); citrate (Si)-synthase (EC 2.3.3.1). Genes: LMRG_01400 (A0A0H3GH71)
  oxaloacetate + acetyl-CoA + H2O = citrate + CoA + H(+) [RHEA:16845]
Step 2 of 2: aconitate hydratase (EC 4.2.1.3). Genes: LMRG_01325 (A0A0H3GGQ1)
  citrate = D-threo-isocitrate [RHEA:10336]
